# Protein translocation > mitochondrion > inner mitochondrion membrane Tat translocation system > component mtTatC

Organism: Oryza sativa Japonica Group
Source: MapMan bin assignment (MapMan store resource 541)

Genes assigned to this bin (2):
- q8hcq4|q8hcq4_orysj
- LOC_Os12g33962

Identifier: 23.2.6.3
Parent bin: Protein translocation > mitochondrion > inner mitochondrion membrane Tat translocation system
